One subsystem of AGORA2 Campylobacter jejuni NCTC11351, a genome-scale metabolic model of Campylobacter jejuni NCTC11351, version 2.01: 4 reactions and 4 genes.

reaction | equation | compartment | EC | gene rule | PMID
D-Fructose 1-Phosphate D-Glyceraldehyde-3-Phosphate-Lyase | D-Fructose 1-phosphate ⇌ Dihydroxyacetone phosphate + D-Glyceraldehyde | cytosol | 4.1.2.13 | Campylobacter_jejuni_NCTC11351__.RAST.CDS.582 | -
GDP-D-Mannose Dehydratase | GDP-alpha-D-mannose(2-) → GDP-4-dehydro-6-deoxy-alpha-D-mannose(2-) + H2O | cytosol | 4.2.1.47 | Campylobacter_jejuni_NCTC11351__.RAST.CDS.1539 | -
GDP-L-Fucose Synthase | GDP-4-dehydro-6-deoxy-alpha-D-mannose(2-) + H+ + NADPH → GDP-L-fucose(2-) + NADP+ | cytosol | 1.1.1.271 | Campylobacter_jejuni_NCTC11351__.RAST.CDS.1540 | -
Phosphomannomutase | D-Mannose 1-phosphate ⇌ D-Mannose 6-phosphate | cytosol | 5.4.2.8 | Campylobacter_jejuni_NCTC11351__.RAST.CDS.1520 | -

Genes: Campylobacter_jejuni_NCTC11351__.RAST.CDS.582, Campylobacter_jejuni_NCTC11351__.RAST.CDS.1540, Campylobacter_jejuni_NCTC11351__.RAST.CDS.1539, Campylobacter_jejuni_NCTC11351__.RAST.CDS.1520

Subsystem: Fructose and mannose metabolism